Organism: Cenchrus purpureus
Source: MapMan bin assignment (PLAZA 5.0)

Genes assigned to this bin (3):
- GWHGAORA062544
- GWHGAORA021944
- GWHGAORA062562

MapMan bin: Phytohormone action > strigolactone > biosynthesis > carotenoid cleavage dioxygenase (CCD7)
Identifier: 11.9.1.2
Parent bin: Phytohormone action > strigolactone > biosynthesis
